Organism: Zea mays
Source: MapMan bin assignment (PLAZA 5.0)

Genes assigned to this bin (4):
LOC100280507, LOC103651458, LOC100286384, LOC100384442

MapMan bin: Multi-process regulation > SnRK1-kinase regulatory system > SnRK1 protein kinase complex > regulatory subunit gamma
Identifier: 27.3.1.3
Parent bin: Multi-process regulation > SnRK1-kinase regulatory system > SnRK1 protein kinase complex
